Mismatch repair - Secundilactobacillus paracollinoides
KEGG pathway lpd03430
Organism: Secundilactobacillus paracollinoides (Prokaryotes > Bacteria > Bacilli > Secundilactobacillus)
Projected from a reference pathway through KEGG orthologs, so not all of it need apply to this organism.
Class: Genetic Information Processing > Replication and repair

Genes
AYR62_04110: DNA mismatch repair protein MutS [K03555]
AYR62_07770: DNA mismatch repair protein MutS [K07456]
AYR62_04115: DNA mismatch repair protein MutL [K03572]
AYR62_08080: ATP-dependent DNA helicase PcrA [K03657; EC 5.6.2.4]
AYR62_08990: hypothetical protein [K03657; EC 5.6.2.4]
AYR62_09030: ATP-dependent DNA helicase [K03657; EC 5.6.2.4]
AYR62_06805: exodeoxyribonuclease VII large subunit [K03601; EC 3.1.11.6]
AYR62_06800: exodeoxyribonuclease VII small subunit [K03602; EC 3.1.11.6]
AYR62_04815: single-stranded-DNA-specific exonuclease RecJ [K07462; EC 3.1.-.-]
AYR62_13920: single-stranded DNA-binding protein [K03111]
dnaE (AYR62_05840): DNA polymerase III subunit alpha [K02337; EC 2.7.7.7]
polC (AYR62_04975): PolC-type DNA polymerase III [K03763; EC 2.7.7.7]
AYR62_13955: DNA polymerase III subunit beta [K02338; EC 2.7.7.7]
AYR62_08225: DNA polymerase III subunit gamma/tau [K02343; EC 2.7.7.7]
AYR62_04700: DNA polymerase III subunit delta [K02340; EC 2.7.7.7]
AYR62_08195: hypothetical protein [K02341; EC 2.7.7.7]
AYR62_03510: exonuclease [K02342; EC 2.7.7.7]
ligA (AYR62_08075): DNA ligase (NAD(+)) LigA [K01972; EC 6.5.1.2]
